Solute transport > carrier-mediated transport > MFS superfamily > SP family > inositol transporter (INT)
Spirodela polyrhiza, MapMan bin assignment (MapMan store resource 545)

Identifier: 24.2.2.1.3
Parent bin: Solute transport > carrier-mediated transport > MFS superfamily > SP family

Genes assigned to this bin (3):
- spipo1g0009100
- spipo7g0052500
- spipo32g0011100
